Organism: Sulfuritortus calidifontis. Proteins placed by automatic annotation (unreviewed entries).

Sub-pathway: D-ribose 5-phosphate from D-ribulose 5-phosphate (non-oxidative stage)
Step 1 of 1: ribose-5-phosphate isomerase (EC 5.3.1.6). Genes: rpiA (EDC61_1187, A0A4R3JSD8)
  aldehydo-D-ribose 5-phosphate = D-ribulose 5-phosphate [RHEA:14657]

Sub-pathway: D-ribulose 5-phosphate from D-glucose 6-phosphate (oxidative stage)
Step 1 of 3: glucose-6-phosphate dehydrogenase (NADP(+)) (EC 1.1.1.49); glucose-6-phosphate dehydrogenase [NAD(P)(+)] (EC 1.1.1.363). Genes: zwf (EDC61_10811, A0A4V2UQM7)
  D-glucose 6-phosphate + NADP(+) = 6-phospho-D-glucono-1,5-lactone + NADPH + H(+) [RHEA:15841]
Step 2 of 3: 6-phosphogluconolactonase (EC 3.1.1.31). Genes: pgl (EDC61_10478, A0A4R3JYW7)
  6-phospho-D-glucono-1,5-lactone + H2O = 6-phospho-D-gluconate + H(+) [RHEA:12556]

Not placed at a step:
Other members. Genes: EDC61_10812 (A0A4R3JUZ6)

Pathway: pentose phosphate pathway (carbohydrate degradation) in Sulfuritortus calidifontis.
